Reactions with no subsystem in Chryseobacterium manosquense
Subsystem of 2754694.3 (emmamglass/ProbioticsAndWomensHealth), a genome-scale metabolic model of Chryseobacterium manosquense. It holds 99 reactions and 120 genes.
Gene identifiers with a prefix, such as vir:X953_12545, appear to be sequence matches in KEGG and can belong to other species.

1. Cytochrome C Oxidase (rxn33884_c), EC 1.7.2.1, 1.9.3.1
   O2 + 4 Cytochrome c2+ + 4 H+ <-> 2 H2O + 4 Cytochrome c3+  (cytosol)
   Genes: vir:X953_12545 or plv:ERIC2_c05740 or hhy:Halhy_4875 or chae:CH06BL_43740 or abo:ABO_1900

2. Protein N6 Octanoyl Lysine Sulfur Sulfurtransferase (rxn31528_c)
   S-Adenosyl-L-methionine + 2 S + Protein N6-(octanoyl)lysine <-> L-Methionine + 5'-Deoxyadenosine + Protein N6-(lipoyl)lysine + H+  (cytosol)
   Genes: plm:Plim_3382 or eao:BD94_1251

3. Protein biosynthesis (protein_rxn)
   0.5 L-Alanine + 0.25 L-Arginine + 0.5 L-Asparagine + 0.5 L-Aspartate + 0.05 L-Cysteine + 0.25 L-Glutamine + 0.5 L-Glutamate + 0.5 Glycine + 0.05 L-Histidine + 0.5 L-Isoleucine + 0.5 L-Leucine + 0.5 L-Lysine + 0.25 L-Methionine + 0.5 L-Phenylalanine + 0.25 L-Proline + 0.5 L-Serine + 0.5 L-Threonine + 0.05 L-Tryptophan + 0.25 L-Tyrosine + 0.5 L-Valine + H2O + 20 ATP -> Protein biosynthesis + 20 ADP + 20 Phosphate  (cytosol)

4. Biomass Reaction (biomass_GmNeg)
   0.4 Protein biosynthesis + 0.15 RNA transcription + 0.05 DNA replication + 0.05 Lipid + 0.2 Cofactor Pool + 20 H2O + 20 ATP -> Biomass + 20 ADP + 20 Phosphate  (cytosol)

5. dTDPglucose 4-epimerase (rxn32605_c), EC 5.1.3.2
   dTDPglucose <-> dTDP-galactose  (cytosol)
   Genes: nin:NADRNF5_2114 or dat:HRM2_29780 or thb:N186_08950 or fba:FIC_00598 or raq:Rahaq2_0606

6. NADH:(quinone-acceptor) oxidoreductase (rxn06429_c), EC 1.6.5.2
   Vitamin K + NADH + H+ <-> Reduced Vitamin K + NAD  (cytosol)
   Genes: dat:HRM2_16600 or prg:RB151_022150

7. (S)-2-Acetolactate pyruvate-lyase (carboxylating) (rxn34626_c), EC 2.2.1.6
   2-Hydroxyethyl-ThPP + Pyruvate <-> TPP + (2S)-2-hydroxy-2-methyl-3-oxobutanoate  (cytosol)
   Genes: wvi:Weevi_0073 or wvi:Weevi_0072

8. (S)-2-Aceto-2-hydroxybutanoate pyruvate-lyase (carboxylating) (rxn31792_c), EC 2.2.1.6
   2-Oxobutyrate + 2-Hydroxyethyl-ThPP <-> 2-Aceto-2-hydroxybutanoate + TPP  (cytosol)
   Genes: wvi:Weevi_0073 or wvi:Weevi_0072

9. 2-Acetolactate pyruvate-lyase (carboxylating) (rxn33391_c), EC 2.2.1.6
   Pyruvate + 2-Hydroxyethyl-ThPP <-> TPP + ALCTT  (cytosol)
   Genes: wvi:Weevi_0073 or wvi:Weevi_0072

10. N-Acetylmuramoyl-Ala amidohydrolase (rxn02875_c), EC 3.5.1.28
   N-Acetylmuramoyl-Ala + H2O <-> N-Acetyl-D-muramoate + L-Alanine  (cytosol)
   Genes: asu:Asuc_0990 or jeh:EJN90_06415 or aso:SFBmNL_00249 or fnu:FN0164 or sth:STH1029 or non:NOS3756_29020 or lys:LBYS11_15145 or cno:NT01CX_2157 or cth:Cthe_0605 or pep:AQ505_07115 or fba:FIC_02236

11. Atp:L-Selenomethione S-Adenosyltransferase (rxn03264_c), EC 2.5.1.6
   Selenomethionine + H2O + ATP <-> Se-Adenosylselenomethionine + Phosphate + PPi + H+  (cytosol)
   Genes: fba:FIC_00170

12. Purine-Nucleoside:Phosphate Ribosyltransferase (rxn01684_c), EC 2.4.2.1
   Purine + Ribose 1-phosphate -> Nebularine + Phosphate  (cytosol)
   Genes: chrs:EAG08_06580 or bcad:DBX24_09030

13. Methanol Hydrogen Peroxide Oxidoreductase (rxn31397_c), EC 1.11.1.21, 1.11.1.6, 1.11.1.7
   H2O2 + Methanol -> Formaldehyde + 2 H2O  (cytosol)
   Genes: nia:A8C56_07760 or sauo:BV401_39280 or cil:EG358_00275

14. 4-(phosphonooxy)threonine:NAD oxidoreductase (rxn11663_c), EC 1.1.1.262
   NAD + 4-(Phosphonooxy)-threonine -> NADH + CO2 + 3-Amino-2-oxopropyl phosphate  (cytosol)
   Genes: fba:FIC_02156

15. Dihydrolipoamide Dehydrogenase (rxn38078_c), EC 1.8.1.4
   Dihydrolipoamide + NAD <-> NADH + H+ + Lipoamide  (cytosol)
   Genes: fba:FIC_01592 or chrz:CO230_06695 or cnk:EG343_05525

16. 3-Methyl-2-Oxobutanoate:Lipoamide Oxidoreductase(Decarboxylating And Acceptor-2-Methylpropanoylating) (rxn30541_c), EC 1.2.4.4
   Lipoamide + H+ + 3-Methyl-2-oxobutanoate -> S-(2-Methylpropionyl)-dihydrolipoamide + CO2  (cytosol)
   Genes: rag:B739_1688 or stq:Spith_2022 or nba:CUN60_05185 or phm:PSMK_10410 or ccau:EG346_23540

17. 2-oxoisovalerate dehydrogenase, putative / 3-methyl-2-oxobutanoate dehydrogenase, putative / branched-chain alpha-keto acid dehydrogenase E1 alpha subunit, putative (rxn31250_c), EC 1.2.4.4
   2-Oxo-3-methylvalerate + H+ + Lipoamide <-> S-(2-Methylbutanoyl)-dihydrolipoamide + CO2  (cytosol)
   Genes: rag:B739_1688 or stq:Spith_2022 or nba:CUN60_05185 or phm:PSMK_10410 or ccau:EG346_23540

18. PYRUVATEDECARB-RXN (rxn38276_c), EC 1.2.4.1
   Pyruvate + H+ + Lipoamide -> CO2 + S-Acetyldihydrolipoamide  (cytosol)
   Genes: fba:FIC_01402 or cben:EG339_00410

19. ATP:N-acetyl-D-glucosamine 1-phosphotransferase (rxn15882_c), EC 2.7.1.162
   N-Acetyl-beta-D-glucosamine + ATP <-> 2-acetamido-2-deoxy-1-O-phosphonato-alpha-D-glucopyranose + ADP + H+  (cytosol)
   Genes: lacs:H4075_01895 or cih:ATE47_15810 or metg:HT051_00430

20. xylitol:oxygen oxidoreductase (rxn04950_c), EC 1.1.3.41
   Xylitol + O2 -> Xylose + H2O2  (cytosol)
   Genes: mgos:DIU38_013740

21. 1.3.1.10-RXN (rxn37889_c), EC 1.3.1.104, 1.3.1.39
   Acyl-[acyl-carrier protein] + NADP <-> trans-2,3-Dehydroacyl-[acyl-carrier protein] + NADPH + H+  (cytosol)
   Genes: fba:FIC_02396 or cnr:EB819_06120

22. UDP-N-acetyl-D-glucosamine:protein-O-beta-N-acetyl-D-glucosaminyl transferase (rxn16520_c), EC 2.4.1.255
   [Protein]-L-serine + UDP-N-acetylglucosamine <-> UDP + [Protein]-3-O-(N-acetyl-D-glucosaminyl)-L-serine  (cytosol)
   Genes: acy:Anacy_3574

23. CrtZ (rxn28804_c), EC 1.14.13.129
   beta-Carotene + 2 NADH + 2 O2 + 2 H+ -> Zeaxanthin + 2 H2O + 2 NAD  (cytosol)
   Genes: ctak:4412677_00189

24. ethanol:quinone oxidoreductase (rxn16323_c), EC 1.1.5.5
   Ethanol + Q <-> Acetaldehyde + QH2  (cytosol)
   Genes: ppw:PputW619_2566

25. Alpha-Amylase, Amy3, Putative / 1,4-Alpha-D-Glucan Glucanohydrolase, Putative (rxn31228_c), EC 3.2.1.1
   Starch <-> Dextrin  (cytosol)
   Genes: afl:Aflv_2188 or fba:FIC_00730 or fba:FIC_02202 or fba:FIC_01780

26. tRNA-guanine:queuine tRNA-ribosyltransferase (rxn06485_c), EC 2.4.2.29
   Base Q + tRNA guanine <-> tRNA queuine + Guanine  (cytosol)
   Genes: psf:PSE_3210 or chrz:CO230_11265

27. (5-L-Glutamyl)-Peptide:Se-Methylselenocysteine 5-Glutamyltransferase (rxn06817_c), EC 2.3.2.2
   Se-Methylselenocysteine + (5-L-Glutamyl)-peptide <-> 5-L-Glutamyl-Se-methylselenocysteine + Peptide  (cytosol)
   Genes: cgn:OK18_14865 or roo:G5S37_31785

28. gamma-glutamyltranspeptidase family protein (rxn31675_c), EC 2.3.2.2
   Leukotriene C4 + H2O <-> LTD4 + 2-Aminoglutaric acid  (cytosol)
   Genes: cgn:OK18_14865 or roo:G5S37_31785

29. Gamma Glutamyl Beta Aminopropiononitrile Amidohydrolase (rxn31443_c)
   2-Aminoglutaric acid + H+ + L-3-Cyanoalanine -> gamma-Glutamyl-3-aminopropiononitrile + H2O + CO2  (cytosol)
   Genes: cgn:OK18_14865 or roo:G5S37_31785

30. CTP:tRNA cytidylyltransferase (rxn16221_c), EC 2.7.7.72
   tRNA with a 3' cytidine + CTP <-> tRNA with a 3' CC + PPi + H+  (cytosol)
   Genes: xop:PXO_04446 or gfo:GFO_2283

31. ATP:tRNA adenylyltransferase (rxn16223_c), EC 2.7.7.72
   tRNA with a 3' CC + ATP <-> tRNA with a 3' CCA end + PPi + H+  (cytosol)
   Genes: xop:PXO_04446 or gfo:GFO_2283

32. Pled (rxn26310_c), EC 2.7.7.65
   2 GTP <-> cdiGMP + 2 PPi + 2 H+  (cytosol)
   Genes: dov:DSCO28_27300 or mgm:Mmc1_2943 or gtl:EP073_05490 or sat:SYN_00875 or sphn:BV902_20090 or cck:Ccar_06880 or rbe:RBE_0973 or mls:MSLAZ_1145 or dalk:DSCA_32640 or gsb:GSUB_10625 or wsu:WS0344

33. ATP:adenylylsulfate 3'-phosphotransferase (rxn03372_c), EC 2.7.1.25
   Adenylylselenate + ATP <-> 3'-Phosphoadenylylselenate + ADP + H+  (cytosol)
   Genes: rpc:RPC_4017 or thal:A1OE_1320 or cad:Curi_c25190 or taz:TREAZ_1731 or fer:FNB15_04195

34. O3-Acetyl-L-serine acetate-lyase (adding hydrogen sulfide) (rxn33241_c), EC 2.5.1.47, 2.5.1.49
   H2S2O3 + O-Acetyl-L-serine + trdrd <-> Sulfite + Acetate + H+ + L-Cysteine + trdox  (cytosol)
   Genes: ctak:4412677_00194 or pfla:Pflav_073950

35. Hydrogen Sulfide Nadp Oxidoreductase (rxn31408_c)
   3 H2O + NADP + H2S <-> NADPH + 5 H+ + Sulfite  (cytosol)
   Genes: rpc:RPC_0660 or wvi:Weevi_0320 or pvd:CFBP1590__4646

36. (FeFe)-hydrogenase (rxn35454_c), EC 1.12.7.2, 1.12.99.-
   2 Reducedferredoxin + 2 H+ <-> 2 Oxidizedferredoxin + H2  (cytosol)
   Genes: iag:Igag_1913 or vai:BU251_04515 or dmu:Desmu_0818

37. Zeta Carotene Hydrogen Donor Oxygen Oxidoreductase (rxn31452_c)
   Neurosporene + H2 -> zeta-Carotene  (cytosol)
   Genes: ctak:4412677_00186

38. rxn41598_c, EC 1.18.6.2
   40 H2O + 40 ATP + N2 + 12 Reduced-ferredoxins <-> 40 ADP + 40 Phosphate + 2 NH3 + 26 H+ + 3 H2 + 12 Oxidized-ferredoxins  (cytosol)

39. 3'(2'),5'-BISPHOSPHATE-NUCLEOTIDASE-RXN (rxn32810_c), EC 3.1.3.7
   Adenosine 3-5-bisphosphate + H2O -> Phosphate + AMP  (cytosol)
   Genes: dal:Dalk_2742 or chrz:CO230_09550 or kst:KSMBR1_2007

40. Nicotinate Nucleotide Pyrophosphate Phosphoribosyltransferase Carboxylating (rxn31437_c)
   3 Quinolinate + H+ + 5 PRPP -> 13 CO + 6 PPi + 3 Nicotinate ribonucleotide  (cytosol)
   Genes: chh:A0O34_07965

41. N-acyl-L-homoserine-lactone lactonohydrolase (rxn14399_c), EC 3.1.1.81
   N-Acyl-L-homoserine lactone + H2O <-> N-Acyl-L-homoserine + H+  (cytosol)
   Genes: sula:BFU36_12480

42. Udp-N-Acetyl-D-Galactosamine:D-Glucuronyl-N-Acetyl-1,3-Beta-D-Galactosaminylproteoglycan Beta-1,4-N-Acetylgalactosaminyltransferase (rxn06741_c), EC 2.4.1.175
   D-Glucuronyl-N-acetyl-1,3-beta-D-galactosaminylproteoglycan + UDP-N-acetyl-D-galactosamine <-> N-Acetyl-beta-D-galactosaminyl-1,4-beta-D-glucuronyl-N-acetyl-1,3- beta-D-galactosaminylproteoglycan + UDP  (cytosol)
   Genes: pmu:PM0775 or this:HZT40_01845

43. Monocarboxylic acid amide amidohydrolase (rxn06522_c), EC 3.5.1.4
   Monocarboxylic acid amide + H2O <-> NH3 + Carboxylic acid  (cytosol)
   Genes: lagg:B0E33_10030

44. precorrin-6Y C5,15-methyltransferase (decarboxylating) (rxn04051_c), EC 2.1.1.132
   Cobalt-precorrin 6B + 2 S-Adenosyl-L-methionine <-> Cobalt-precorrin 8 + CO2 + 2 S-Adenosyl-homocysteine + H+  (cytosol)
   Genes: lmw:LMOSLCC2755_1189

45. S-adenosyl-L-methionine:tRNA 5-methylaminomethyl-2-thiouridinemethyltransferase (rxn14216_c), EC 2.1.1.61
   tRNA containing 5-aminomethyl-2-thiouridine + S-Adenosyl-L-methionine <-> tRNA containing 5-methylaminomethyl-2-thiouridylate + S-Adenosyl-homocysteine + H+  (cytosol)
   Genes: rhh:E0Z06_11280

46. Aconitate Hydratase, Glyoxysome (rxn35518_c), EC 4.2.1.3
   Citrate <-> Isocitrate  (cytosol)
   Genes: hyf:DTO96_101282 or ctak:4412677_01406

47. R05617_c (rxn31476_c)
   37 1-4-Dihydroxy-2-naphthoate + 14 Farnesylfarnesylgeraniol <-> 27 CO2 + 14 PPi + 135 H+ + 47 2dmmq7  (cytosol)
   Genes: chrz:CO230_05075

48. Se-Adenosylselenohomocysteine hydrolase (rxn03378_c), EC 3.3.1.1
   Se-Adenosylselenohomocysteine + H2O <-> Selenohomocysteine + Adenosine  (cytosol)
   Genes: chrz:CO230_03625

49. L-Serine hydro-lyase (adding homocysteine) (rxn03380_c), EC 4.2.1.22
   L-Serine + Selenohomocysteine <-> H2O + Selenocystathionine  (cytosol)
   Genes: fba:FIC_01300 or chrz:CO230_07900

50. Selenocystathionine Lysteine-lyase (deaminating) (rxn03374_c), EC 4.4.1.1
   Selenocystathionine + H2O <-> NH3 + 2-Oxobutyrate + Selenocysteine  (cytosol)
   Genes: csha:EG350_14815

51. rxn03282 (rxn03282_c), EC 1.1.1.1
   5beta-Cholestane-3alpha,7alpha,26-triol + NAD <-> 3alpha,7alpha-Dihydroxy-5beta-cholestan-26-al + NADH + H+  (cytosol)
   Genes: bxe:Bxe_C1266

52. 3alpha,7alpha-Dihydroxy-5beta-cholestan-26-al:NAD+ oxidoreductase (rxn33557_c), EC 1.2.1.3
   H2O + NAD + 3alpha,7alpha-Dihydroxy-5beta-cholestan-26-al <-> 3alpha,7alpha-Dihydroxy-5beta-cholestanate + NADH + 2 H+  (cytosol)
   Genes: fba:FIC_00788 or fba:FIC_01042

53. 2-Propyn-1-al:NAD+ oxidoreductase (rxn32956_c), EC 1.2.1.3
   2-Propyn-1-al + H2O + NAD <-> Propynoate + NADH + 2 H+  (cytosol)
   Genes: fba:FIC_00788 or fba:FIC_01042

54. Malate Oxidase (rxn20161_c), EC 1.1.3.3
   O2 + L-Malate -> H2O2 + Oxaloacetate  (cytosol)
   Genes: clac:EG342_10575

55. Udp Glucose Nad 6 Oxidoreductase (rxn31394_c)
   H2O + NAD + UDP-glucose -> NADH + 4 H+ + UDPglucuronate  (cytosol)
   Genes: este:HNV03_00245

56. Alpha-D-Glucuronate:N-Acetyl-Beta-D-Galactosaminyl-(1->4)-Beta-D-Glucuronosyl-Proteoglycan 3-Beta-Glucuronosyltransferase (rxn07241_c), EC 2.4.1.226
   N-Acetyl-beta-D-galactosaminyl-(1->4)-beta-D- glucuronosylproteoglycan + UDPglucuronate <-> beta-D-Glucuronosyl-(1->3)-N-acetyl-beta-D-galactosaminyl-(1->4)- beta-D-glucuronosylproteoglycan + UDP  (cytosol)
   Genes: pmu:PM0775 or this:HZT40_01845

57. [enzyme]-S-sulfanylcysteine:tRNA-uridine sulfurtransferase(ATP-hydrolysing) (rxn14132_c), EC 2.8.1.4
   tRNA uridine + C15812 + ATP <-> tRNA containing s2U + C15811 + PPi + AMP  (cytosol)
   Genes: fba:FIC_02560

58. Reduced-Riboflavin:Nad+ Oxidoreductase (rxn08521_c), EC 1.5.1.30, 1.5.1.41
   NADH + 2 H+ + Riboflavin <-> Reduced riboflavin + NAD  (cytosol)
   Genes: lje:BUE77_07800

59. Fadh2:Nad+ Oxidoreductase (rxn08458_c), EC 1.5.1.37
   NADH + FAD + H+ <-> NAD + FADH2  (cytosol)
   Genes: lje:BUE77_07800

60. 4-amino-4-deoxy-alpha-L-arabinopyranosyl ditrans,octacis-undecaprenyl phosphate:KDO2-lipid A 4-amino-4-deoxy-alpha-L-arabinopyranosyltransferase (rxn16623_c), EC 2.4.2.43
   kdo2-lipid a + Undecaprenyl phosphate alpha-L-Ara4N <-> alpha-Kdo-(2->4)-alpha-Kdo-(2->6)-[4-P-L-Ara4N]-lipid A + (2Z,6Z,10Z,14Z,18Z,22Z,26Z,30Z,34E,38E)-3,7,11,15,19,23,27,31,35,39,43-undecamethyltetratetraconta-2,6,10,14,18,22,26,30,34,38,42-undecaen-1-yl phosphate  (cytosol)
   Genes: cni:Calni_1291

61. UDP-glucose:ditrans,octacis-undecaprenyl-phosphate glucose phosphotransferase (rxn16485_c), EC 2.7.8.31
   (2Z,6Z,10Z,14Z,18Z,22Z,26Z,30Z,34E,38E)-3,7,11,15,19,23,27,31,35,39,43-undecamethyltetratetraconta-2,6,10,14,18,22,26,30,34,38,42-undecaen-1-yl phosphate + UDP-glucose <-> alpha-D-Glucopyranosyl-diphospho-ditrans,octacis-undecaprenol + UMP  (cytosol)
   Genes: btho:Btheta7330_02882 or blag:BLTE_15470

62. Undecaprenyl Phosphate-Alpha-L-Ara4N Transferase (rxn22826_c), EC 2.4.2.43
   Lipid IV(A) + Undecaprenyl phosphate alpha-L-Ara4N <-> Lipid IIA + (2Z,6Z,10Z,14Z,18Z,22Z,26Z,30Z,34E,38E)-3,7,11,15,19,23,27,31,35,39,43-undecamethyltetratetraconta-2,6,10,14,18,22,26,30,34,38,42-undecaen-1-yl phosphate  (cytosol)
   Genes: cni:Calni_1291

63. Undecaprenyl Phosphate-Alpha-L-Ara4N Transferase (rxn22827_c), EC 2.4.2.43
   kdo2-lipid iva + Undecaprenyl phosphate alpha-L-Ara4N <-> 4'-alpha-L-Ara4N-alpha-KDO-(2->4)-alpha-KDO-(2->6)-lipid IVA + (2Z,6Z,10Z,14Z,18Z,22Z,26Z,30Z,34E,38E)-3,7,11,15,19,23,27,31,35,39,43-undecamethyltetratetraconta-2,6,10,14,18,22,26,30,34,38,42-undecaen-1-yl phosphate  (cytosol)
   Genes: cni:Calni_1291

64. tRNA containing 5-carboxymethylaminomethyl-2-thiouridine:oxygenoxidoreductase (rxn13976_c), EC 1.5.3.-
   tRNA containing cnm5s2U + H2O + O2 <-> tRNA containing 5-aminomethyl-2-thiouridine + H2O2 + Glyoxalate  (cytosol)
   Genes: rhh:E0Z06_11280

65. diacylglycerol kinase (n-C14:0) (rxn08295_c), EC 2.7.1.107
   1,2-Diacyl-sn-glycerol ditetradecanoyl + ATP <-> 1,2-ditetradecanoyl-sn-glycerol 3-phosphate + ADP  (cytosol)

66. CDP-Diacylglycerol pyrophostatase (n-C14:0) (rxn08200_c), EC 3.6.1.26
   CDP-1,2-ditetradecanoylglycerol + H2O <-> CMP + H+ + 1,2-ditetradecanoyl-sn-glycerol 3-phosphate  (cytosol)

67. 1-tetradecanoyl-sn-glycerol 3-phosphate O-acyltransferase (n-C14:0) (rxn08084_c), EC 2.3.1.51
   1-tetradecanoyl-sn-glycerol 3-phosphate + H+ + Myristoyl-ACP <-> 1,2-ditetradecanoyl-sn-glycerol 3-phosphate + ACP  (cytosol)

68. glycerol-3-phosphate acyltransferase (C14:0) (rxn08547_c), EC 2.3.1.15
   Glycerol-3-phosphate + Myristoyl-ACP <-> 1-tetradecanoyl-sn-glycerol 3-phosphate + ACP  (cytosol)

69. Palmitoyl-CoA desaturase (n-C16:0CoA -> n-C16:1CoA) (rxn09459_c)
   NADPH + O2 + 2 H+ + Palmitoyl-CoA <-> Hexadecenoyl-CoA + 2 H2O + NADP  (cytosol)

70. Fatty acid oxidation (double bond on even num. carbon), peroxisomal (rxn09470_c)
   7 H2O + 7 NAD + NADPH + 7 O2 + 7 CoA + Hexadecenoyl-CoA <-> 7 NADH + NADP + 8 Acetyl-CoA + 7 H2O2 + 7 H+  (cytosol)

71. acetyl-CoA:phosphinothricin N-acetyltransferase (rxn15875_c), EC 2.3.1.183
   L-2-Amino-4-(hydroxymethylphosphinyl)butanoate + Acetyl-CoA <-> N-Acetylphinothricin + CoA + H+  (cytosol)
   Genes: vsp:VS_1280

72. Acetyl-Coa Carboxylase (Biotin-Dependent) (rxn34705_c), EC 6.4.1.2
   Acetyl-CoA + Carboxybiotin-carboxyl-carrier protein <-> Malonyl-CoA + Holo-[carboxylase]  (cytosol)
   Genes: chrz:CO230_11600 or fba:FIC_02144

73. biotin carboxylase (rxn34708_c), EC 6.3.4.14
   H2CO3 + Holo-[carboxylase] + ATP <-> Carboxybiotin-carboxyl-carrier protein + ADP + Phosphate + H+  (cytosol)
   Genes: fba:FIC_02152

74. Fatty acid oxidation (Dodecanoate, Lauric Acid, C12:0) (rxn30478_c)
   5 NADH + PPi + AMP + 6 Acetyl-CoA + 6 H+ + 5 FADH2 -> 5 H2O + ATP + 5 NAD + 6 CoA + 5 FAD + ddca  (cytosol)

75. Cofactor Pool (cofactor_rxn)
   0.005 Mn2+ + 0.005 Ca2+ + 0.005 BIOT + 0.005 PAN + 0.005 Pyridoxol + 0.005 Folate + 0.005 Nicotinamide + 0.005 ABEE + 0.005 Riboflavin + 0.005 Thiamin + 0.005 Co2+ + 0.005 Mg + 0.005 Na+ + 0.005 Fe2+ + 0.005 K+ + 0.005 Cl- + 0.005 Acetyl-CoA + 0.0005 CoA + 0.0005 FAD + 0.005 NAD + 0.005 NADH + 0.005 NADP + 0.005 NADPH + 0.005 ATP + 0.005 ADP + 0.5 Phosphate + 0.005 PPi + 0.005 GTP + 0.005 GDP -> Cofactor Pool  (cytosol)

76. Fatty acid oxidation (double bond on even num. carbon), peroxisomal (rxn09468_c)
   8 H2O + 8 NAD + NADPH + 8 O2 + 8 CoA + Octadecenoyl-CoA <-> 8 NADH + NADP + 9 Acetyl-CoA + 8 H2O2 + 8 H+  (cytosol)

77. Fatty acid oxidation (n-C16:0) (rxn10104_c)
   7 NADH + PPi + AMP + 8 Acetyl-CoA + 8 H+ + 7 FADH2 -> 7 H2O + ATP + 7 NAD + 8 CoA + 7 FAD + Palmitate  (cytosol)

78. Lysophospholipase L2 (2-acylglycerophosphotidate, n-C16:0) (rxn08820_c), EC 3.1.1.5
   2-hexadecanoyl-sn-glycerol 3-phosphate + H2O <-> 2 H+ + Glycerol-3-phosphate + Palmitate  (cytosol)

79. Phosphatidylglycerol synthase (n-C16:0) (rxn09111_c), EC 2.7.8.5
   CDP-1,2-dihexadecanoylglycerol + Glycerol-3-phosphate <-> Phosphatidylglycerophosphate dihexadecanoyl + CMP  (cytosol)

80. Lipid composition (lipid_rxn)
   0.005 Diglucosyl-1,2 dimyristoylglycerol + 0.005 Monoglucosyl-1,2 dimyristoylglycerol + 0.005 Phosphatidylglycerophosphate ditetradecanoyl + 0.005 Phosphatidylglycerophosphate dihexadecanoyl + 0.005 Phosphatidylglycerol dioctadecanoyl + 0.005 Diglucosyl-1,2 dipalmitoylglycerol + 0.005 Monoglucosyl-1,2 dipalmitoylglycerol -> Lipid  (cytosol)

81. Phosphatidylglycerol synthase (n-C14:0) (rxn09109_c), EC 2.7.8.5
   CDP-1,2-ditetradecanoylglycerol + Glycerol-3-phosphate <-> Phosphatidylglycerophosphate ditetradecanoyl + CMP  (cytosol)

82. Phospholipase A1 (phosphatidate, n-C16:0) (periplasm) (rxn09126_c), EC 3.1.1.32
   1,2-dihexadecanoyl-sn-glycerol 3-phosphate + H2O <-> H+ + Palmitate + 2-hexadecanoyl-sn-glycerol 3-phosphate  (cytosol)

83. DNA replication (dna_rxn)
   dATP + 0.5 dCTP + TTP + 0.5 dGTP + 4 ATP + H2O -> DNA replication + 4 ADP + 4 Phosphate + PPi  (cytosol)

84. Sodium Pump (rxn18910_c), EC 3.6.3.9, 7.2.2.l
   2 K+ [extracellular] + H2O [extracellular] + ATP [cytosol] + 3 Na+ [extracellular] <-> 2 K+ [cytosol] + ADP [cytosol] + Phosphate [cytosol] + H+ [cytosol] + 3 Na+ [cytosol]

85. stearoyl-CoA desaturase (n-C18:0CoA -> n-C18:1CoA) (rxn09458_c)
   strcoa + NADPH + O2 + 2 H+ <-> Octadecenoyl-CoA + 2 H2O + NADP  (cytosol)

86. diacylglycerol kinase (n-C16:0) (rxn34879_c), EC 2.7.1.107
   1,2-Diacyl-sn-glycerol dihexadecanoyl + ATP <-> ADP + 1,2-dihexadecanoyl-sn-glycerol 3-phosphate  (cytosol)

87. CDP-Diacylglycerol pyrophostatase (n-C16:0) (rxn08202_c), EC 3.6.1.26
   CDP-1,2-dihexadecanoylglycerol + H2O <-> CMP + H+ + 1,2-dihexadecanoyl-sn-glycerol 3-phosphate  (cytosol)

88. palmitoyl-UDP-glucosyltransferase (monoglucosyl) (rxn10280_c)
   UDP-glucose + 1,2-Diacyl-sn-glycerol dihexadecanoyl <-> UDP + Monoglucosyl-1,2 dipalmitoylglycerol  (cytosol)

89. palmitoyl-UDP-glucosyltransferase (diglucosyl) (rxn10271_c)
   Monoglucosyl-1,2 dipalmitoylglycerol + UDP-glucose <-> Diglucosyl-1,2 dipalmitoylglycerol + UDP  (cytosol)

90. RNA transcription (rna_rxn)
   0.5 CTP + 0.5 UTP + 2 ATP + 0.5 GTP + H2O -> RNA transcription + 2 ADP + 2 Phosphate + PPi  (cytosol)

91. myristoyl-UDP-glucosyltransferase (monoglucosyl) (rxn10281_c)
   UDP-glucose + 1,2-Diacyl-sn-glycerol ditetradecanoyl <-> UDP + Monoglucosyl-1,2 dimyristoylglycerol  (cytosol)

92. myristoyl-UDP-glucosyltransferase (diglucosyl) (rxn10272_c)
   UDP-glucose + Monoglucosyl-1,2 dimyristoylglycerol <-> UDP + Diglucosyl-1,2 dimyristoylglycerol  (cytosol)

93. stearoyl-1-acylglycerol-3-phosphate O-acyltransferase (rxn10213_c), EC 2.3.1.51
   H+ + strcoa + 1-octadecanoyl-sn-glycerol 3-phosphate <-> CoA + 1,2-dioctadecanoyl-sn-glycerol 3-phosphate  (cytosol)

94. cardiolipin hydrolase (periplasm, n-C18:0) (rxn08224_c)
   cardiolipin tetraoctadecanoyl + H2O <-> 1,2-dioctadecanoyl-sn-glycerol 3-phosphate + Phosphatidylglycerol dioctadecanoyl  (cytosol)

95. cardiolipin synthase (periplasmic, n-C18:0) (rxn08231_c)
   2 Phosphatidylglycerol dioctadecanoyl <-> Glycerol + cardiolipin tetraoctadecanoyl  (cytosol)

96. rxn40643_c, EC 1.14.14.47
   3 Reduced-flavodoxins + 4 O2 + 2 L-Arginine + 4 H+ <-> 3 Oxidized-flavodoxins + 4 H2O + 2 Citrulline + 2 NO  (cytosol)

97. Hydrogen selenide:NADP+ oxidoreductase (rxn06418_c), EC 1.8.1.2
   3 H2O + 3 NADPH + Selenide <-> 3 NADP + 10 H+ + Selenite  (cytosol)

98. Cyanoglycoside glucohydrolase (rxn32425_c), EC 3.2.1.21
   Cyanoglycoside + H2O <-> Cyanohydrin + D-Glucose  (cytosol)
   Genes: lxy:O159_27230

99. UDPglucose:(S)-4-hydroxymandelonitrile beta-D-glucosyltransferase (rxn32733_c), EC 2.4.1.178, 2.4.1.63, 2.4.1.85
   UDP-glucose + Cyanohydrin <-> UDP + Cyanoglycoside  (cytosol)

Genes: vir:X953_12545, plv:ERIC2_c05740, hhy:Halhy_4875, chae:CH06BL_43740, abo:ABO_1900, plm:Plim_3382, eao:BD94_1251, nin:NADRNF5_2114, dat:HRM2_29780, thb:N186_08950, fba:FIC_00598, raq:Rahaq2_0606, dat:HRM2_16600, prg:RB151_022150, wvi:Weevi_0073, wvi:Weevi_0072, rag:B739_1688, stq:Spith_2022, nba:CUN60_05185, phm:PSMK_10410, ccau:EG346_23540, fba:FIC_02152, asu:Asuc_0990, jeh:EJN90_06415, aso:SFBmNL_00249, fnu:FN0164, sth:STH1029, non:NOS3756_29020, lys:LBYS11_15145, cno:NT01CX_2157, cth:Cthe_0605, pep:AQ505_07115, fba:FIC_02236, vsp:VS_1280, fba:FIC_00170, chrs:EAG08_06580, bcad:DBX24_09030, nia:A8C56_07760, sauo:BV401_39280, cil:EG358_00275, fba:FIC_02156, fba:FIC_01592, chrz:CO230_06695, cnk:EG343_05525, lacs:H4075_01895, cih:ATE47_15810, metg:HT051_00430, mgos:DIU38_013740, fba:FIC_02396, cnr:EB819_06120, acy:Anacy_3574, ctak:4412677_00189, ppw:PputW619_2566, afl:Aflv_2188, fba:FIC_00730, fba:FIC_02202, fba:FIC_01780, psf:PSE_3210, chrz:CO230_11265, cgn:OK18_14865, roo:G5S37_31785, chrz:CO230_11600, fba:FIC_02144, xop:PXO_04446, gfo:GFO_2283, dov:DSCO28_27300, mgm:Mmc1_2943, gtl:EP073_05490, sat:SYN_00875, sphn:BV902_20090, cck:Ccar_06880, rbe:RBE_0973, mls:MSLAZ_1145, dalk:DSCA_32640, gsb:GSUB_10625, wsu:WS0344, rpc:RPC_4017, thal:A1OE_1320, cad:Curi_c25190, taz:TREAZ_1731, fer:FNB15_04195, fba:FIC_01300, chrz:CO230_07900, ctak:4412677_00194, pfla:Pflav_073950, iag:Igag_1913, vai:BU251_04515, dmu:Desmu_0818, dal:Dalk_2742, chrz:CO230_09550, kst:KSMBR1_2007, chh:A0O34_07965, sula:BFU36_12480, lxy:O159_27230, pmu:PM0775, this:HZT40_01845, lagg:B0E33_10030, fba:FIC_01402, cben:EG339_00410, lmw:LMOSLCC2755_1189, hyf:DTO96_101282, ctak:4412677_01406, chrz:CO230_05075, rpc:RPC_0660, wvi:Weevi_0320, pvd:CFBP1590__4646, chrz:CO230_03625, csha:EG350_14815, btho:Btheta7330_02882, blag:BLTE_15470, bxe:Bxe_C1266, fba:FIC_00788, fba:FIC_01042, clac:EG342_10575, este:HNV03_00245, fba:FIC_02560, lje:BUE77_07800, ctak:4412677_00186, cni:Calni_1291, rhh:E0Z06_11280